Adenosylcobalamin biosynthesis in Pseudomonas segetis

Class: Cofactor biosynthesis. Proteins placed by automatic annotation (unreviewed entries).

Sub-pathway: precorrin-2 from uroporphyrinogen III
Step 1 of 1: uroporphyrinogen-III C-methyltransferase (EC 2.1.1.107); precorrin-2 dehydrogenase (EC 1.3.1.76); sirohydrochlorin ferrochelatase (EC 4.99.1.4). Genes: cysG (SAMN05216255_1243, A0A239AL65)
  uroporphyrinogen III + 2 S-adenosyl-L-methionine = precorrin-2 + 2 S-adenosyl-L-homocysteine + H(+) [RHEA:32459]
  precorrin-2 + NAD(+) = sirohydrochlorin + NADH + 2 H(+) [RHEA:15613]
  siroheme + 2 H(+) = sirohydrochlorin + Fe(2+) [RHEA:24360]

Sub-pathway: cob(II)yrinate a,c-diamide from precorrin-2 (aerobic route)
Step 9 of 10: hydrogenobyrinic acid a,c-diamide synthase (glutamine-hydrolyzing) (EC 6.3.5.9). Genes: cobB (SAMN05216255_0706, A0A238ZVY4)
  hydrogenobyrinate + 2 L-glutamine + 2 ATP + 2 H2O = hydrogenobyrinate a,c-diamide + 2 L-glutamate + 2 ADP + 2 phosphate + 2 H(+) [RHEA:12544]

Sub-pathway: adenosylcobalamin from cob(II)yrinate a,c-diamide
Step 2 of 7: corrinoid adenosyltransferase (EC 2.5.1.17). Genes: SAMN05216255_0705 (A0A238ZUN2), SAMN05216255_1915 (A0A239CUR8)
  2 cob(II)yrinate a,c diamide + reduced [electron-transfer flavoprotein] + 2 ATP = 2 adenosylcob(III)yrinate a,c-diamide + 2 triphosphate + oxidized [electron-transfer flavoprotein] + 3 H(+) [RHEA:11528]
  2 cob(II)alamin + reduced [electron-transfer flavoprotein] + 2 ATP = 2 adenosylcob(III)alamin + 2 triphosphate + oxidized [electron-transfer flavoprotein] + 3 H(+) [RHEA:28671]
Step 5 of 7: adenosylcobinamide-phosphate guanylyltransferase (EC 2.7.7.62); adenosylcobinamide kinase (EC 2.7.1.156). Genes: SAMN05216255_0712 (A0A238ZUN6)
  adenosylcob(III)inamide phosphate + GTP + H(+) = adenosylcob(III)inamide-GDP + diphosphate [RHEA:22712]
  adenosylcob(III)inamide + ATP = adenosylcob(III)inamide phosphate + ADP + H(+) [RHEA:15769]
  adenosylcob(III)inamide + GTP = adenosylcob(III)inamide phosphate + GDP + H(+) [RHEA:15765]
Step 7 of 7: adenosylcobinamide-GDP ribazoletransferase (EC 2.7.8.26). Genes: cobS (SAMN05216255_0715, A0A238ZUR8)
  alpha-ribazole + adenosylcob(III)inamide-GDP = adenosylcob(III)alamin + GMP + H(+) [RHEA:16049]
  alpha-ribazole 5'-phosphate + adenosylcob(III)inamide-GDP = adenosylcob(III)alamin 5'-phosphate + GMP + H(+) [RHEA:23560]

Not placed at a step:
Member: threonine-phosphate decarboxylase (EC 4.1.1.81). Genes: SAMN05216255_0710 (A0A238ZWG7)
  O-phospho-L-threonine + H(+) = (R)-1-aminopropan-2-yl phosphate + CO2 [RHEA:11492]
Other members. Genes: cobQ (SAMN05216255_0711, A0A238ZUW6), cobD (SAMN05216255_0709, A0A238ZWR3)
